One subsystem of Aor_draft (panAsp-GEM), a genome-scale metabolic model of Aspergillus oryzae: 17 reactions.

Boundary reactions, cytoplasm, leaves the system: alpha-D-glucose 6-phosphate; beta-D-glucose 6-phosphate; beta-D-fructofuranose 6-phosphate; D-ribose 5-phosphate; D-erythrose 4-phosphate; D-glyceraldehyde 3-phosphate; glycerone phosphate; 3-phospho-D-glycerate; phosphoenolpyruvate; pyruvate; acetyl-CoA; 2-oxoglutarate; oxaloacetate.

Boundary reactions, mitochondrion, leaves the system: acetyl-CoA; 2-oxoglutarate; succinyl-CoA; oxaloacetate.

Subsystem: Drain reactions (Biosynthetic precursors)